One subsystem of EMBL GEMs Dechloromonas aromatica RCB, a genome-scale metabolic model of Dechloromonas aromatica RCB: 3 reactions and 2 genes.
The model file names no subsystems; reactions are grouped by the subsystem or pathway that their identifiers have in BiGG, VMH, KEGG or MetaCyc, so a group may be only a fragment of its pathway.

1. HSDx, EC 1.1.1.3
   L-Homoserine + NAD+ <-> L-Aspartate 4-semialdehyde + H+ + NADH  (cytosol)
   Genes: WP_011288121.1

2. L-allo-Threonine Aldolase, EC 4.1.2.5
   L-Allo-threonine -> Acetaldehyde + Glycine  (cytosol)
   Genes: WP_011286369.1

3. Threonine aldolase, EC 4.1.2.5
   L-Threonine -> Acetaldehyde + Glycine  (cytosol)
   Genes: WP_011286369.1

Genes: WP_011288121.1, WP_011286369.1

Subsystem: Glycine, serine, alanine, and threonine metabolism